Organism: Zea mays Ki3
Source: MaizeGDB_E2P2_Ki3 E2P2 pathway table (computationally predicted pathway/genome database)

Reactions in order:
1. delphinidin-3-O-β-D-glucoside + UDP-D-glucose => delphinidin-3,5-diglucoside + UDP (EC 2.4.1.-)
   enzyme: enzyme, encoded by Zm00029ab060880, Zm00029ab203530, Zm00029ab402500, Zm00029ab402510
2. delphinidin-3,5-diglucoside + (E)-caffeoyl-CoA => delphinidin 3-O-glucosyl-5-O-caffeoylglucoside + coenzyme A (EC 2.3.1.153)
   enzyme: anthocyanin 5-(6'''-hydroxycinnamoyltransferase), encoded by Zm00029ab199050
3. delphinidin 3-O-glucosyl-5-O-caffeoylglucoside + UDP-D-glucose => delphinidin 3-O-glucosyl-5-O-caffeoylglucoside-3'-O-glucoside + UDP (EC 2.4.1.-)
   no enzyme is linked to this step in the database
4. delphinidin-3,5-diglucoside + UDP-D-glucose => delphinidin 3,5,3'-triglucoside + UDP (EC 2.4.1.238)
   no enzyme is linked to this step in the database
   follows step 1
5. delphinidin 3,5,3'-triglucoside + (E)-caffeoyl-CoA => delphinidin 3-O-glucosyl-5-O-caffeoylglucoside-3'-O-glucoside + coenzyme A (EC 2.3.1.-)
   no enzyme is linked to this step in the database
6. delphinidin 3-O-glucosyl-5-O-caffeoylglucoside-3'-O-glucoside + (E)-caffeoyl-CoA => gentiodelphin + coenzyme A (EC 2.3.1.-)
   no enzyme is linked to this step in the database
   follows step 3

Genes (5): Zm00029ab060880, Zm00029ab203530, Zm00029ab402500, Zm00029ab402510, Zm00029ab199050

Pathway name: gentiodelphin biosynthesis

Identifier: PWY-5307
Pathway class: Anthocyanin Biosynthesis
Linked pathways: delphinidin-3-O-β-D-glucoside -> anthocyanin biosynthesis (delphinidin 3-O-glucoside)
Expected taxonomic range: Magnoliophyta
Evidence in the reference record: computational

Summary (from the reference record of this pathway):
General background: Gentiodelphin, i.e. delphinidin 3-O-glucosyl-5-O-caffeoylglucoside-3'-O-caffeoylglucoside found in the genus Gentiana is a unusual stable anthocyanin conferring deep blue flower colors to this species. The stability of this compound has been proposed as an effect of the intramolecular stacking of acyl residues attached to the opposite sides of the A and B-ring sandwiching the corresponding anthocyanidin. The anthocyanidins are self-assembled into chiral supramolecular complexes that have been proposed to contribute to biological functions such as UV protection and specific color variations to attract insects for pollination [PMID 16385618]. Research on mono-deacyl derivatives of gentiodelphin, i.e. albireodelphin (acetylated in the A-ring 5-O-glucoside) and mono-deacylgentiodelphin (acytelated in the B-ring 3'-O-glucoside) revealed that the positioning of the caffeoyl residues is vital to stability and coloration of the anthocyanidin. The caffeoyl residue attached to the 3'-O-glucoside of the B-ring contributed more stability through intramolecular stacking and more color development to gentiodelphin than the caffeoyl residue on the A-ring [PMID 10846752]. About the pathway: The first committed step in the gentiodelphin biosynthesis is the 5-O-glucosylation of delphinidin 3-O-glucoside. The enzyme has been characterized from Perilla frutescens [PMID 10066805] but the activity of the anthocyanin 5-O-glucosyltransferase (5-GT) has also been reported (unpublished results) in crude extracts of Gentiana triflora [PMID 9363752]. The next steps that further decorate delphinidin 3,5-glucoside with caffeic acid and glucose are proposed to constitute a metabolic grid in the biosynthetic route towards gentiodelphin. Both possible routes, i.e. 3'-O-glucosylation followed by the aromatic 5-O-acylation or vice versa are displayed and thought to be present in Gentiana [PMID 9881162] [PMID 12857844]. The glucosyltransferases involved in the biosynthesis of gentiodelphin are highly position specific and follow a defined order which is the 3-O-glucosylation followed by the 5-O-glucosylation and the subsequent 3'-O-glucosylation of the delphinidin backbone [PMID 12857844]. Although the function of the anthocyanin 3'-O-glucosyltransferase characterized in Clitoria ternatea (compare ternatin C5 biosynthesis) is very similar to the 3'GT involved in the biosynthesis of gentiodelphin (this pathway) there are differences, i.e. substrate preference between those enzymes with regard to the occurrence of acyl groups in the anthocyanidin molecule. The aromatic acylation with two caffeoyl residues also exhibits strict substrate specificity. The 5-aromatic acyltransferase [PMID 9363752] [PMID 9881162] can only acylate the 5-O-glucoside but not the 3, 7 or 3' positions of anthocyanins. This enzyme has been located to the cytosol of the outer epidermal cells of petals [PMID 9881162] which coincides with the location of the 3'-O-glucosyltransferase whose activity has been only found in petals but not in sepals of Gentiana triflora [PMID 12857844]. The aromatic 3'-acyltransferase shaping the final structure of gentiodelphin has not yet been identified and remains to be characterized.
